MapMan bin: Solute transport > carrier-mediated transport > APC superfamily > aromatic amino acid transporter (HAAAP)
Species: Solanum lycopersicum
Database: MapMan bin assignment (MapMan store resource 539)
Identifier: 24.2.3.8
Parent bin: Solute transport > carrier-mediated transport > APC superfamily

Genes assigned to this bin (3):
- LOC101268525 (uncharacterized LOC101268525)
- LOC101258746 (uncharacterized LOC101258746)
- LOC101267772 (uncharacterized LOC101267772)
